Pathway: Glyoxylate and dicarboxylate metabolism - Paraburkholderia largidicola
KEGG pathway plad00630
Organism: Paraburkholderia largidicola (Prokaryotes > Bacteria > Betaproteobacteria > Paraburkholderia)
The steps and any description are KEGG's general ones. This genome's genes are matched to them by orthology.
Only part of this genome's gene assignments is listed here.
Class: Metabolism > Carbohydrate metabolism

## Glyoxylate cycle (module M00012, complete in this genome)
1. Acetyl-CoA + Oxaloacetate <=> Citrate. Citrate + CoA <=> Acetyl-CoA + H2O + Oxaloacetate (R00351, EC 2.3.3.5). Catalysed by 2-methylcitrate synthase: PPGU16_74210.
2. Citrate <=> cis-Aconitate. Citrate <=> cis-Aconitate + H2O (R01325, EC 4.2.1.3). Catalysed by aconitate hydratase 2 / 2-methylisocitrate dehydratase: acnB (PPGU16_39830); aconitate hydratase A / 2-methylisocitrate dehydratase: citB (PPGU16_50890).
3. cis-Aconitate <=> Isocitrate. Isocitrate <=> cis-Aconitate + H2O (R01900, EC 4.2.1.3). Catalysed by aconitate hydratase 2 / 2-methylisocitrate dehydratase: acnB; aconitate hydratase A / 2-methylisocitrate dehydratase: citB.
4. Isocitrate => Glyoxylate. Reaction R00479.
5. Acetyl-CoA + Glyoxylate <=> (S)-Malate. (S)-Malate + CoA <=> Acetyl-CoA + H2O + Glyoxylate (R00472, EC 2.3.3.9). Catalysed by malate synthase: aceB (PPGU16_12360), glcB (PPGU16_72820).
6. (S)-Malate <=> Oxaloacetate. (S)-Malate + NAD+ <=> Oxaloacetate + NADH + H+ (R00342, EC 1.1.1.37). Catalysed by malate dehydrogenase: mdh (PPGU16_50950).

## Further reactions
Acetyl-CoA => Acetoacetyl-CoA. 2 Acetyl-CoA <=> CoA + Acetoacetyl-CoA (R00238, EC 2.3.1.9). Catalysed by acetyl-CoA C-acetyltransferase: thlA (PPGU16_45400).
Acetoacetyl-CoA => (R)-3-Hydroxybutanoyl-CoA. (R)-3-Hydroxybutanoyl-CoA + NADP+ <=> Acetoacetyl-CoA + NADPH + H+ (R01977, EC 1.1.1.36). Catalysed by acetoacetyl-CoA reductase: phbB-1 (PPGU16_16270), phbB-2 (PPGU16_72120).
(R)-3-Hydroxybutanoyl-CoA => Crotonoyl-CoA. (R)-3-Hydroxybutanoyl-CoA <=> Crotonoyl-CoA + H2O (R03027, EC 4.2.1.55). Catalysed by 3-hydroxybutyryl-CoA dehydratase: phaJ (PPGU16_40430).
(R)-Methylmalonyl-CoA <=> Succinyl-CoA (R00833, EC 5.4.99.2). Catalysed by methylmalonyl-CoA mutase: mutA (PPGU16_66630).
D-Ribulose 1,5-bisphosphate => 2-Phosphoglycolate + 3-Phospho-D-glycerate. D-Ribulose 1,5-bisphosphate + Oxygen <=> 3-Phospho-D-glycerate + 2-Phosphoglycolate (R03140, EC 4.1.1.39). Catalysed by ribulose-bisphosphate carboxylase large chain: cbbL (PPGU16_69690); ribulose-bisphosphate carboxylase small chain: cbbS (PPGU16_69680).
2-Phosphoglycolate => Glycolate. 2-Phosphoglycolate + H2O <=> Glycolate + Orthophosphate (R01334, EC 3.1.3.18). Catalysed by phosphoglycolate phosphatase: PPGU16_08950.
Glycolate + Oxygen <=> Glyoxylate + Hydrogen peroxide (R00475, EC 1.1.3.15). Catalysed by glycolate dehydrogenase FAD-linked subunit: glcD (PPGU16_26570); glycolate dehydrogenase FAD-binding subunit: glcE_1 (PPGU16_26580), glcE_2 (PPGU16_64220).
Glycine => L-Serine. 5,10-Methylenetetrahydrofolate + Glycine + H2O <=> Tetrahydrofolate + L-Serine (R00945, EC 2.1.2.1). Catalysed by glycine hydroxymethyltransferase: glyA1 (PPGU16_25840), glyA2_1 (PPGU16_34440), glyA2_2 (PPGU16_56280), glyA2_3 (PPGU16_61850).
Glycine => Ammonia. Glycine + Tetrahydrofolate + NAD+ <=> 5,10-Methylenetetrahydrofolate + Ammonia + CO2 + NADH + H+ (R01221, EC 1.4.1.27). Catalysed by glycine cleavage system P protein (glycine dehydrogenase): gcvP (PPGU16_31950); dihydrolipoyl dehydrogenase: PPGU16_11360; glycine cleavage system T protein (aminomethyltransferase): gcvT (PPGU16_31930); glycine cleavage system H protein: gcvH (PPGU16_31940).
Glyoxylate => 2-Hydroxy-3-oxopropanoate. 2 Glyoxylate <=> 2-Hydroxy-3-oxopropanoate + CO2 (R00013, EC 4.1.1.47). Catalysed by tartronate-semialdehyde synthase: gcl (PPGU16_16950).
Formate <=> CO2. Formate + NAD+ <=> H+ + CO2 + NADH (R00519, EC 1.17.1.9). Catalysed by formate dehydrogenase major subunit: fdsA (PPGU16_07970), fdoG_1 (PPGU16_51870), fdoG_2 (PPGU16_63030); formate dehydrogenase iron-sulfur subunit: PPGU16_07980, fdoH_1 (PPGU16_51880), fdoH_2 (PPGU16_63040); formate dehydrogenase subunit gamma: fdsG (PPGU16_07990), fdoI_1 (PPGU16_51890), fdoI_2 (PPGU16_63050).
Oxalyl-CoA => Formyl-CoA. Oxalyl-CoA <=> Formyl-CoA + CO2 (R01908, EC 4.1.1.8). Catalysed by oxalyl-CoA decarboxylase: oxc (PPGU16_54720).
Formyl-CoA => Oxalyl-CoA + Formate. Formyl-CoA + Oxalate <=> Formate + Oxalyl-CoA (R07290, EC 2.8.3.16). Catalysed by formyl-CoA transferase: frc_1 (PPGU16_54730), frc_2 (PPGU16_54770), frc_3 (PPGU16_55230).
Glycolate => Glyoxylate. Glycolate + Acceptor <=> Glyoxylate + Reduced acceptor (R00476, EC 1.1.99.14). Catalysed by glycolate dehydrogenase FAD-linked subunit: glcD; glycolate dehydrogenase FAD-binding subunit: glcE_1, glcE_2.
Hydroxypyruvate <=> 2-Hydroxy-3-oxopropanoate (R01394, EC 5.3.1.22). Catalysed by hydroxypyruvate isomerase: hyi_1 (PPGU16_16960), hyi_2 (PPGU16_37380).
Acetate => Acetyl-CoA. ATP + Acetate + CoA <=> AMP + Diphosphate + Acetyl-CoA (R00235, EC 6.2.1.1). Catalysed by acetyl-CoA synthetase: PPGU16_41100.
4-Hydroxy-2-oxoglutarate <=> Pyruvate + Glyoxylate (R00470, EC 4.1.3.42). Catalysed by 2-dehydro-3-deoxyphosphogluconate aldolase / (4S)-4-hydroxy-2-oxoglutarate aldolase: eda (PPGU16_27230).
N-Formylderivatives => Formate. N-Formyl-L-glutamate + H2O <=> Formate + L-Glutamate (R00525, EC 3.5.1.68). Catalysed by N-formylglutamate deformylase: hutG (PPGU16_63770).
N-Formylderivatives => Formate. 10-Formyltetrahydrofolate + H2O <=> Formate + Tetrahydrofolate (R00944, EC 3.5.1.10). Catalysed by formyltetrahydrofolate deformylase: purU (PPGU16_03690), purU-2 (PPGU16_34550).
N-Formylderivatives => Formate. L-Formylkynurenine + H2O <=> Formate + L-Kynurenine (R01959, EC 3.5.1.9). Catalysed by arylformamidase: kynB (PPGU16_05440).
meso-Tartaric acid <=> 2-Hydroxy-3-oxosuccinate. meso-Tartaric acid + NAD+ <=> 2-Hydroxy-3-oxosuccinate + NADH + H+ (R02545, EC 1.1.1.93). Catalysed by tartrate dehydrogenase/decarboxylase / D-malate dehydrogenase: PPGU16_64310.
(R,R)-Tartaric acid <=> 2-Hydroxy-3-oxosuccinate. (R,R)-Tartaric acid + NAD+ <=> 2-Hydroxy-3-oxosuccinate + NADH + H+ (R06180, EC 1.1.1.93). Catalysed by tartrate dehydrogenase/decarboxylase / D-malate dehydrogenase: PPGU16_64310.

## Modules complete in this genome
Glyoxylate cycle (M00012)
Glycine cleavage system (M00621)
